A KEGG organism pathway
Organism: Vibrio alfacsensis (Prokaryotes > Bacteria > other Gammaproteobacteria > Vibrio)
The steps and any description are KEGG's general ones. This genome's genes are matched to them by orthology.

Genes
D1115_09865: beta-galactosidase [K01190; EC 3.2.1.23]
D1115_03210: beta-hexosaminidase [K12373; EC 3.2.1.52]
D1115_11400: beta-N-acetylhexosaminidase [K12373; EC 3.2.1.52]
D1115_13340: alpha-mannosidase [K01191; EC 3.2.1.24]
D1115_21370: glycoside hydrolase family 2 protein [K01192; EC 3.2.1.25]
D1115_15775: glucosylceramidase [K01201; EC 3.2.1.45]

Name of this pathway: Other glycan degradation - Vibrio alfacsensis
KEGG pathway vaf00511
Class: Metabolism > Glycan biosynthesis and metabolism
